MapMan bin: RNA processing > RNA modification > acetylation > adaptor protein
Species: Lactuca sativa
Database: MapMan bin assignment (PLAZA 5.0)
Identifier: 16.5.9.2
Parent bin: RNA processing > RNA modification > acetylation

Genes assigned to this bin (1):
- Lsat_1_v5_gn_2_29261
